A KEGG organism pathway
Organism: Flavobacterium sediminis (Prokaryotes > Bacteria > Bacteroidota > Flavobacterium)
The steps and any description are KEGG's general ones. This genome's genes are matched to them by orthology.
Only part of this genome's gene assignments is listed here.

Reaction sequence 1:
Step 1: Pantothenate => D-4'-Phosphopantothenate. ATP + Pantothenate <=> ADP + D-4'-Phosphopantothenate (R03018, EC 2.7.1.33). Catalysed by type III pantothenate kinase: DI487_05135.
Step 2: D-4'-Phosphopantothenate => (R)-4'-Phosphopantothenoyl-L-cysteine. CTP + D-4'-Phosphopantothenate + L-Cysteine <=> CMP + Diphosphate + (R)-4'-Phosphopantothenoyl-L-cysteine (R04231, EC 6.3.2.5). Catalysed by phosphopantothenoylcysteine decarboxylase / phosphopantothenate---cysteine ligase: coaBC (DI487_12150).
Step 3: (R)-4'-Phosphopantothenoyl-L-cysteine => Pantetheine 4'-phosphate. (R)-4'-Phosphopantothenoyl-L-cysteine <=> Pantetheine 4'-phosphate + CO2 (R03269, EC 4.1.1.36). Catalysed by phosphopantothenoylcysteine decarboxylase / phosphopantothenate---cysteine ligase: coaBC.
Step 4: Pantetheine 4'-phosphate <=> Dephospho-CoA. ATP + Pantetheine 4'-phosphate <=> Diphosphate + Dephospho-CoA (R03035, EC 2.7.7.3). Catalysed by pantetheine-phosphate adenylyltransferase: DI487_14035.
Step 5: Dephospho-CoA => CoA. ATP + Dephospho-CoA <=> ADP + CoA (R00130, EC 2.7.1.24). Catalysed by dephospho-CoA kinase: DI487_12190.

Reaction sequence 2 (genes listed for only part of it):
Step 1: L-Valine <=> 3-Methyl-2-oxobutanoic acid. L-Valine + 2-Oxoglutarate <=> 3-Methyl-2-oxobutanoic acid + L-Glutamate (R01214, EC 2.6.1.42). Catalysed by branched-chain amino acid aminotransferase: DI487_00315, DI487_02680, DI487_10565.
Step 2: 3-Methyl-2-oxobutanoic acid => 2-Dehydropantoate. 5,10-Methylenetetrahydrofolate + 3-Methyl-2-oxobutanoic acid + H2O <=> Tetrahydrofolate + 2-Dehydropantoate (R01226, EC 2.1.2.11). Catalysed by 3-methyl-2-oxobutanoate hydroxymethyltransferase: panB (DI487_00500).
Step 3: 2-Dehydropantoate <=> (R)-Pantoate. (R)-Pantoate + NADP+ <=> 2-Dehydropantoate + NADPH + H+ (R02472, EC 1.1.1.169). Catalysed by 2-dehydropantoate 2-reductase: DI487_15455.
Step 4: New starting compound: L-Aspartate => beta-Alanine. L-Aspartate <=> beta-Alanine + CO2 (R00489, EC 4.1.1.11). Catalysed by aspartate 1-decarboxylase: DI487_07625; tyrosine decarboxylase / aspartate 1-decarboxylase: DI487_06335.
Step 5: (R)-Pantoate + beta-Alanine => Pantothenate. Reaction R02473.

Further reactions:
  Acyl-carrier protein => Pantetheine 4'-phosphate + Apo-[acyl-carrier protein]. Acyl-carrier protein + H2O <=> Pantetheine 4'-phosphate + Apo-[acyl-carrier protein] (R01623, EC 3.1.4.14). Catalysed by acyl carrier protein phosphodiesterase: DI487_12395.
  Pyruvate => (S)-2-Acetolactate. (S)-2-Acetolactate + CO2 <=> 2 Pyruvate (R00226, EC 2.2.1.6). Catalysed by acetolactate synthase I/II/III large subunit: ilvB (DI487_10555); acetolactate synthase I/III small subunit: ilvN (DI487_10550).
  (S)-2-Acetolactate => (R)-2,3-Dihydroxy-3-methylbutanoate. (R)-2,3-Dihydroxy-3-methylbutanoate + NADP+ <=> (S)-2-Acetolactate + NADPH + H+ (R04439, EC 1.1.1.86). Catalysed by ketol-acid reductoisomerase: ilvC (DI487_10545).
  Pantetheine => Pantetheine 4'-phosphate. ATP + Pantetheine <=> ADP + Pantetheine 4'-phosphate (R02971, EC 2.7.1.33). Catalysed by type III pantothenate kinase: DI487_05135.
  N-((R)-Pantothenoyl)-L-cysteine => (R)-4'-Phosphopantothenoyl-L-cysteine. ATP + N-((R)-Pantothenoyl)-L-cysteine <=> ADP + (R)-4'-Phosphopantothenoyl-L-cysteine (R04391, EC 2.7.1.33). Catalysed by type III pantothenate kinase: DI487_05135.

The pathway described above: Pantothenate and CoA biosynthesis - Flavobacterium sediminis
KEGG pathway fse00770
Class: Metabolism > Metabolism of cofactors and vitamins

Modules complete in this genome:
  Coenzyme A biosynthesis, pantothenate => CoA (M00120)
